Pyruvate metabolism - Teleopsis dalmanni (Malaysian stalk-eyed fly)
KEGG pathway tda00620
Organism: Teleopsis dalmanni (Malaysian stalk-eyed fly) (Eukaryotes > Animals > Insects > Diptera)
Genes are placed on KEGG's reference pathway by orthology. The organism may not use every step.
Class: Metabolism > Carbohydrate metabolism

## Pyruvate oxidation, pyruvate => acetyl-CoA (module M00307, complete in this genome)
1. Pyruvate + Thiamin diphosphate => 2-(alpha-Hydroxyethyl)thiamine diphosphate. Pyruvate + Thiamin diphosphate <=> 2-(alpha-Hydroxyethyl)thiamine diphosphate + CO2 (R00014, EC 1.2.4.1). Catalysed by pyruvate dehydrogenase E1 component subunit alpha: 119670033, 119670034; pyruvate dehydrogenase E1 component subunit beta: Pdhb (119677617), 119678146.
2. 2-(alpha-Hydroxyethyl)thiamine diphosphate + Enzyme N6-(lipoyl)lysine <=> [Dihydrolipoyllysine-residue acetyltransferase] S-acetyldihydrolipoyllysine + Thiamin diphosphate (R03270, EC 1.2.4.1). Catalysed by pyruvate dehydrogenase E1 component subunit alpha: 119670033, 119670034; pyruvate dehydrogenase E1 component subunit beta: Pdhb, 119678146.
3. [Dihydrolipoyllysine-residue acetyltransferase] S-acetyldihydrolipoyllysine <=> Acetyl-CoA + Enzyme N6-(dihydrolipoyl)lysine. Acetyl-CoA + Enzyme N6-(dihydrolipoyl)lysine <=> CoA + [Dihydrolipoyllysine-residue acetyltransferase] S-acetyldihydrolipoyllysine (R02569, EC 2.3.1.12). Catalysed by pyruvate dehydrogenase E2 component (dihydrolipoyllysine-residue acetyltransferase): muc (119662790).
Alternative to steps 1-3: Pyruvate => Acetyl-CoA. Pyruvate + CoA + NAD+ <=> Acetyl-CoA + CO2 + NADH + H+ (R00209, EC 1.2.1.104). Catalysed by pyruvate dehydrogenase E1 component subunit alpha: 119670033, 119670034; pyruvate dehydrogenase E1 component subunit beta: Pdhb, 119678146; dihydrolipoyl dehydrogenase: 119668171, 119668234; pyruvate dehydrogenase E2 component (dihydrolipoyllysine-residue acetyltransferase): muc.
4. Enzyme N6-(dihydrolipoyl)lysine <=> Enzyme N6-(lipoyl)lysine. Enzyme N6-(dihydrolipoyl)lysine + NAD+ <=> Enzyme N6-(lipoyl)lysine + NADH + H+ (R07618, EC 1.8.1.4). Catalysed by dihydrolipoyl dehydrogenase: 119668171, 119668234.

## Further reactions
(S)-Malate <=> Pyruvate + CO2. (S)-Malate + NADP+ <=> Pyruvate + CO2 + NADPH + H+ (R00216, EC 1.1.1.40). Catalysed by malate dehydrogenase (oxaloacetate-decarboxylating)(NADP+): Men-b (119678015), Men (119678451), 119678452.
Oxaloacetate <=> (S)-Malate. (S)-Malate + NAD+ <=> Oxaloacetate + NADH + H+ (R00342, EC 1.1.1.37). Catalysed by malate dehydrogenase: Mdh1 (119688009); malate dehydrogenase: 119680236, 119680428, 119680484.
Phosphoenolpyruvate => Pyruvate. ATP + Pyruvate <=> ADP + Phosphoenolpyruvate (R00200, EC 2.7.1.40). Catalysed by pyruvate kinase: 119668042, 119668840, 119672992, 119677705, 119681660.
Acetyl phosphate => Acetate. Acetyl phosphate + H2O <=> Acetate + Orthophosphate (R00317, EC 3.6.1.7). Catalysed by acylphosphatase: 119662069, 119673120, 119680081, 119681565, 119682014, 119682015, 119682742, 119683216, 119683800, 119685094.
Acetate <=> Acetyl adenylate. ATP + Acetate <=> Diphosphate + Acetyl adenylate (R00316, EC 6.2.1.1). Catalysed by acetyl-CoA synthetase: AcCoAS (119667937).
Acetyl adenylate <=> Acetyl-CoA. Acetyl adenylate + CoA <=> AMP + Acetyl-CoA (R00236, EC 6.2.1.1). Catalysed by acetyl-CoA synthetase: AcCoAS.
Acetyl-CoA => Acetoacetyl-CoA. 2 Acetyl-CoA <=> CoA + Acetoacetyl-CoA (R00238, EC 2.3.1.9). Catalysed by acetyl-CoA C-acetyltransferase: Acat1 (119671519), Acat2 (119671826).
Pyruvate => Oxaloacetate. ATP + Pyruvate + HCO3- <=> ADP + Orthophosphate + Oxaloacetate (R00344, EC 6.4.1.1). Catalysed by pyruvate carboxylase: 119673949, 119673950, 119677738, 119677789.
Acetyl-CoA => Malonyl-CoA. ATP + Acetyl-CoA + HCO3- <=> ADP + Orthophosphate + Malonyl-CoA (R00742, EC 6.4.1.2). Catalysed by acetyl-CoA carboxylase / biotin carboxylase 1: ACC (119679842).
Phosphoenolpyruvate => Pyruvate. Nucleoside triphosphate + Pyruvate <=> NDP + Phosphoenolpyruvate (R02320, EC 2.7.1.40). Catalysed by pyruvate kinase: 119668042, 119668840, 119672992, 119677705, 119681660.
Oxaloacetate <=> Phosphoenolpyruvate. GTP + Oxaloacetate <=> GDP + Phosphoenolpyruvate + CO2 (R00431, EC 4.1.1.32). Catalysed by phosphoenolpyruvate carboxykinase (GTP): 119677831, 119685777.
Oxaloacetate <=> Phosphoenolpyruvate. ITP + Oxaloacetate <=> IDP + Phosphoenolpyruvate + CO2 (R00726, EC 4.1.1.32). Catalysed by phosphoenolpyruvate carboxykinase (GTP): 119677831, 119685777.
(S)-Malate <=> Fumarate. (S)-Malate <=> Fumarate + H2O (R01082, EC 4.2.1.2). Catalysed by fumarate hydratase, class II: 119669818, 119669880.
(S)-Lactate <=> Pyruvate. (S)-Lactate + NAD+ <=> Pyruvate + NADH + H+ (R00703, EC 1.1.1.27). Catalysed by L-lactate dehydrogenase: 119671393, 119671805.
Ethanol <=> Acetaldehyde. Ethanol + NADP+ <=> Acetaldehyde + NADPH + H+ (R00746, EC 1.1.1.2). Catalysed by alcohol dehydrogenase (NADP+): 119677163, 119680248.
Acetaldehyde <=> Acetate. Acetaldehyde + NAD+ + H2O <=> Acetate + NADH + H+ (R00710, EC 1.2.1.3). Catalysed by aldehyde dehydrogenase (NAD+): 119676470, 119681506, 119682048, 119685398, 119685399; aldehyde dehydrogenase family 7 member A1: Aldh7A1 (119668500), 119688834.
Ethanol <=> Acetaldehyde. Ethanol + NAD+ <=> Acetaldehyde + NADH + H+ (R00754, EC 1.1.1.1). Catalysed by alcohol dehydrogenase: 119671191; S-(hydroxymethyl)glutathione dehydrogenase / alcohol dehydrogenase: 119678579, 119680637, 119680766, 119680844, 119683933, 119685732.
(R)-S-Lactoylglutathione => (R)-Lactate. (R)-S-Lactoylglutathione + H2O <=> Glutathione + (R)-Lactate (R01736, EC 3.1.2.6). Catalysed by hydroxyacylglutathione hydrolase: tzn (119668700), 119673460.
(R)-Lactaldehyde <=> Methylglyoxal. (R)-Lactaldehyde + NAD+ <=> Methylglyoxal + NADH + H+ (R02527, EC 1.1.1.79). Catalysed by glyoxylate/hydroxypyruvate reductase: 119684467.
(R)-S-Lactoylglutathione <=> Methylglyoxal. (R)-S-Lactoylglutathione <=> Glutathione + Methylglyoxal (R02530, EC 4.4.1.5). Catalysed by lactoylglutathione lyase: 119680607, 119684684.

## Compounds on the reference map, across all species
Pyruvate; Acetyl-CoA; Acetate; Oxaloacetate; Succinate; Formate; Thiamin diphosphate; Phosphoenolpyruvate; Malonyl-CoA; Acetaldehyde; Fumarate; (S)-Malate; (S)-Lactate; Acetyl phosphate; (R)-Lactate; Acetoacetyl-CoA; (S)-Lactaldehyde; Ethanol; Methylglyoxal; (R)-Lactaldehyde; (R)-2-Hydroxybutane-1,2,4-tricarboxylate; (R)-2-Ethylmalate; alpha-Isopropylmalate; Acetylenedicarboxylate; (R)-S-Lactoylglutathione; 2-Hydroxyethylenedicarboxylate; 2-(alpha-Hydroxyethyl)thiamine diphosphate; Acetyl adenylate; 2-Propylmalate; Enzyme N6-(lipoyl)lysine; Enzyme N6-(dihydrolipoyl)lysine; [Dihydrolipoyllysine-residue acetyltransferase] S-acetyldihydrolipoyllysine

## Modules complete in this genome
Pyruvate oxidation, pyruvate => acetyl-CoA (M00307)

## Related pathways
Glycolysis / Gluconeogenesis; Citrate cycle (TCA cycle); Fatty acid biosynthesis; Alanine, aspartate and glutamate metabolism; Glycine, serine and threonine metabolism; Valine, leucine and isoleucine biosynthesis; Glyoxylate and dicarboxylate metabolism; Propanoate metabolism; Butanoate metabolism; Nicotinate and nicotinamide metabolism
